# Chlorocyclohexane and chlorobenzene degradation - Enterococcus gilvus
KEGG pathway egv00361
Organism: Enterococcus gilvus (Prokaryotes > Bacteria > Bacilli > Enterococcus)
The steps and any description are KEGG's general ones. This genome's genes are matched to them by orthology.
Class: Metabolism > Xenobiotics biodegradation and metabolism

## Reactions
- Chloroacetic acid => Glycolate. Chloroacetic acid + H2O <=> Glycolate + Hydrochloric acid (R05287, EC 3.8.1.2). Catalysed by 2-haloacid dehalogenase: EGCR1_13420.
- 4-Chlorocatechol => 5-Chloro-2-hydroxymuconic semialdehyde. 4-Chlorocatechol + Oxygen <=> 5-Chloro-2-hydroxymuconic semialdehyde (R05406, EC 1.13.11.2). Catalysed by catechol 2,3-dioxygenase: EGCR1_08680, EGCR1_11625.
